Hydrogen sulfide biosynthesis in Lodderomyces metapsilosis

Class: Sulfur metabolism. Proteins placed by automatic annotation (unreviewed entries).

Sub-pathway: sulfite from sulfate
Step 1 of 3: sulfate adenylyltransferase (EC 2.7.7.4). Genes: MET3 (I9W82_002452, A0A8H7ZK64)
  sulfate + ATP + H(+) = adenosine 5'-phosphosulfate + diphosphate [RHEA:18133]
Step 2 of 3: adenylyl-sulfate kinase (EC 2.7.1.25). Genes: I9W82_004168 (A0A8H8DB86)
  adenosine 5'-phosphosulfate + ATP = 3'-phosphoadenylyl sulfate + ADP + H(+) [RHEA:24152]
